Organism: Phormidium nigroviride PCC 7112. Proteins placed by automatic annotation (unreviewed entries).

Member: 5-amino-6-(D-ribitylamino)uracil--L-tyrosine 4-hydroxyphenyl transferase (EC 2.5.1.147). Genes: cofH (Osc7112_3345, K9VJN2)
  5-amino-6-(D-ribitylamino)uracil + L-tyrosine + S-adenosyl-L-methionine = 5-amino-5-(4-hydroxybenzyl)-6-(D-ribitylimino)-5,6-dihydrouracil + 2-iminoacetate + 5'-deoxyadenosine + L-methionine + H(+) [RHEA:55200]
Member: 7,8-didemethyl-8-hydroxy-5-deazariboflavin synthase (EC 4.3.1.32). Genes: cofG (Osc7112_4712, K9VN66)
  5-amino-5-(4-hydroxybenzyl)-6-(D-ribitylimino)-5,6-dihydrouracil + S-adenosyl-L-methionine = 7,8-didemethyl-8-hydroxy-5-deazariboflavin + 5'-deoxyadenosine + L-methionine + NH4(+) + H(+) [RHEA:55204]

Pathway: coenzyme F0 biosynthesis (cofactor biosynthesis) in Phormidium nigroviride PCC 7112.
